Anaplerotic Reactions in Bordetella bronchialis AU3182
Subsystem of EMBL GEMs Bordetella bronchialis AU3182, a genome-scale metabolic model of Bordetella bronchialis AU3182. It holds 6 reactions and 7 genes.
The model file names no subsystems; reactions are grouped by the subsystem or pathway that their identifiers have in BiGG, VMH, KEGG or MetaCyc, so a group may be only a fragment of its pathway.

reaction | equation | compartment | EC | gene rule | PMID
MALS: Malate synthase | Acetyl-CoA + Glyoxylate + H2O → CoA + H+ + L-Malate | cytosol | 2.3.3.9 | WP_066347037.1 | -
ME2: Malic enzyme (NADP) | L-Malate + NADP+ → CO2 + NADPH + Pyruvate | cytosol | 1.1.1.40 | WP_066353265.1 | -
PPA: Inorganic diphosphatase | H2O + Diphosphate → H+ + 2 Phosphate | cytosol | 3.6.1.1 | WP_066345640.1 or WP_066347452.1 or WP_066350906.1 | -
PPA2: Inorganic triphosphatase | H2O + Inorganic triphosphate → H+ + Phosphate + Diphosphate | cytosol | 3.6.1.25 | WP_066345640.1 or WP_066350906.1 | -
PPC: Phosphoenolpyruvate carboxylase | CO2 + H2O + Phosphoenolpyruvate → H+ + Oxaloacetate + Phosphate | cytosol | 4.1.1.31 | WP_082993626.1 | -
PPCK: Phosphoenolpyruvate carboxykinase | ATP + Oxaloacetate → ADP + CO2 + Phosphoenolpyruvate | cytosol | 4.1.1.49 | WP_066348424.1 | -

Genes: WP_066347037.1, WP_066353265.1, WP_066345640.1, WP_066347452.1, WP_066350906.1, WP_082993626.1, WP_066348424.1